Organism: Magnolia biondii
Source: MapMan bin assignment (PLAZA 5.0)

Genes assigned to this bin (1):
- MBI05_g32463_MAGBIO

MapMan bin: RNA biosynthesis > RNA polymerase II-dependent transcription > transcription co-activation > TFIId complex > component TAF7
Identifier: 15.3.4.2.5
Parent bin: RNA biosynthesis > RNA polymerase II-dependent transcription > transcription co-activation > TFIId complex
